Lysine degradation - Ruegeria pomeroyi
KEGG pathway sil00310
Organism: Ruegeria pomeroyi (Prokaryotes > Bacteria > Alphaproteobacteria > Ruegeria)
Derived from the reference map by orthology, which does not show that the pathway is active here.
Class: Metabolism > Amino acid metabolism

## Reactions
* 5-Oxopentanoate <=> Glutarate. 5-Oxopentanoate + NAD+ + H2O <=> Glutarate + NADH + H+ (R02401, EC 1.2.1.20). Catalysed by succinate-semialdehyde dehydrogenase / glutarate-semialdehyde dehydrogenase: gabD-2 (SPO3328), gabD-3 (SPOA0275).
* Glutaryl-CoA => Crotonoyl-CoA. Glutaryl-CoA + Electron-transferring flavoprotein <=> Crotonoyl-CoA + Reduced electron-transferring flavoprotein + CO2 (R02488, EC 1.3.8.6). Catalysed by glutaryl-CoA dehydrogenase: gcdH (SPO1955).
* Crotonoyl-CoA => (S)-3-Hydroxybutanoyl-CoA. (S)-3-Hydroxybutanoyl-CoA <=> Crotonoyl-CoA + H2O (R03026, EC 4.2.1.17). Catalysed by 3-hydroxyacyl-CoA dehydrogenase / enoyl-CoA hydratase / 3-hydroxybutyryl-CoA epimerase: fabJ-1 (SPO2920), fabJ-2 (SPOA0424).
* (S)-3-Hydroxybutanoyl-CoA <=> Acetoacetyl-CoA. (S)-3-Hydroxybutanoyl-CoA + NAD+ <=> Acetoacetyl-CoA + NADH + H+ (R01975, EC 1.1.1.35). Catalysed by 3-hydroxyacyl-CoA dehydrogenase / enoyl-CoA hydratase / 3-hydroxybutyryl-CoA epimerase: fabJ-1, fabJ-2.
* Acetoacetyl-CoA => Acetyl-CoA. 2 Acetyl-CoA <=> CoA + Acetoacetyl-CoA (R00238, EC 2.3.1.9). Catalysed by acetyl-CoA C-acetyltransferase: bktB (SPO0142), phbA (SPO0326), SPO1013, SPO2918, SPO3408, SPOA0425.
* L-Pipecolate => (S)-2,3,4,5-Tetrahydropyridine-2-carboxylate. (S)-2,3,4,5-Tetrahydropyridine-2-carboxylate <=> L-Pipecolate (R08414). Catalysed by L-pipecolate oxidase: SPO0587.
* L-2-Aminoadipate 6-semialdehyde <=> L-2-Aminoadipate (R13037). Catalysed by L-aminoadipate-semialdehyde dehydrogenase: aasadh (SPO0235).
* [Dihydrolipoyllysine-residue succinyltransferase] S-glutaryldihydrolipoyllysine => Glutaryl-CoA. Glutaryl-CoA + Enzyme N6-(dihydrolipoyl)lysine <=> CoA + [Dihydrolipoyllysine-residue succinyltransferase] S-glutaryldihydrolipoyllysine (R02571, EC 2.3.1.61). Catalysed by 2-oxoglutarate dehydrogenase E2 component (dihydrolipoamide succinyltransferase): sucB (SPO0343).
* Enzyme N6-(dihydrolipoyl)lysine => Enzyme N6-(lipoyl)lysine. Enzyme N6-(dihydrolipoyl)lysine + NAD+ <=> Enzyme N6-(lipoyl)lysine + NADH + H+ (R07618, EC 1.8.1.4). Catalysed by dihydrolipoyl dehydrogenase: lpdA (SPO0340), SPO2222.
* L-Lysine => N6-(L-1,3-Dicarboxypropyl)-L-lysine. N6-(L-1,3-Dicarboxypropyl)-L-lysine + NAD+ + H2O <=> L-Lysine + 2-Oxoglutarate + NADH + H+ (R00715, EC 1.5.1.7). Catalysed by saccharopine dehydrogenase (NAD+, L-lysine forming): lkr (SPO3307).
* D-Lysine <=> 6-Amino-2-oxohexanoate. D-Lysine + 2-Oxo acid <=> 6-Amino-2-oxohexanoate + D-Amino acid (R02851, EC 2.6.1.21). Catalysed by D-alanine transaminase: SPO3604.
* 4-Trimethylammoniobutanal => 4-Trimethylammoniobutanoate. 4-Trimethylammoniobutanal + NAD+ + H2O <=> 4-Trimethylammoniobutanoate + NADH + H+ (R03283, EC 1.2.1.3). Catalysed by aldehyde dehydrogenase (NAD+): SPO0097, SPO3368, SPO3382.

## Compounds on the reference map, across all species
Acetyl-CoA; 2-Oxoglutarate; Glycine; Succinate; L-Lysine; Thiamin diphosphate; Butanoyl-CoA; Acetoacetate; 2-Oxoadipate; Acetoacetyl-CoA; L-Pipecolate; 5-Aminopentanoate; N6-(L-1,3-Dicarboxypropyl)-L-lysine; (S)-2,3,4,5-Tetrahydropyridine-2-carboxylate; Carnitine; Glutarate; Glutaryl-CoA; D-Lysine; Crotonoyl-CoA; L-2-Aminoadipate; 5-Aminopentanamide; (R)-2-Hydroxyglutarate; (3S)-3,6-Diaminohexanoate; (S)-3-Hydroxybutanoyl-CoA; 4-Trimethylammoniobutanal; 4-Trimethylammoniobutanoate; (3S,5S)-3,5-Diaminohexanoate; Procollagen 5-hydroxy-L-lysine; (3S)-3-Hydroxy-N6,N6,N6-trimethyl-L-lysine; Cadaverine; Protein lysine; N6-Acetyl-L-lysine; 5-Acetamidopentanoate; (S)-2-Hydroxyglutarate; 6-Amino-2-oxohexanoate; 5-Oxopentanoate; 5-Phosphooxy-L-lysine; (S)-5-Amino-3-oxohexanoic acid; N6,N6,N6-Trimethyl-L-lysine; D-Lysopine; L-2-Aminoadipate 6-semialdehyde; Delta1-Piperideine-2-carboxylate; 5-(D-Galactosyloxy)-L-lysine-procollagen; (2R,5S)-2,5-Diaminohexanoate; L-3-Aminobutyryl-CoA; Protein N6-methyl-L-lysine; Protein N6,N6-dimethyl-L-lysine; Protein N6,N6,N6-trimethyl-L-lysine; 6-Acetamido-2-oxohexanoate; 2-Amino-5-oxohexanoate; [Dihydrolipoyllysine-residue succinyltransferase] S-glutaryldihydrolipoyllysine; 5-Aminopentanal; Enzyme N6-(lipoyl)lysine; Enzyme N6-(dihydrolipoyl)lysine; L-Hydroxylysine; 4-Carboxy-1-hydroxybutyryl-ThPP

## Related pathways
* Citrate cycle (TCA cycle); Lysine biosynthesis; Biotin metabolism
